A KEGG organism pathway
Organism: Ochrobactrum quorumnocens (Prokaryotes > Bacteria > Alphaproteobacteria > Ochrobactrum)
Derived from the reference map by orthology, which does not show that the pathway is active here.

## Interactions and regulation (reference wiring, genes placed by orthology)
* bepR represses expression of bepD/CES85_1212 [acrA]/CES85_5635 [acrA] and bepE/CES85_1211 [acrB]/CES85_5636 [acrB].
* CES85_2311 [ampC] inhibits beta-Lactam antibiotics.
* beta-Lactam antibiotics inhibits CES85_0130 [mrcA]/CES85_0620 [mrcA]/CES85_0987 [mrcA], CES85_1575 [ftsI] and the complex of bepE/CES85_1211 [acrB]/CES85_5636 [acrB] + bepD/CES85_1212 [acrA]/CES85_5635 [acrA] + bepC.
* beta-Lactam antibiotics indirectly activates CES85_4260 [oppA] group (CES85_4260 [oppA], CES85_4261 [oppA], CES85_4259 [oppB], CES85_4258 [oppC], CES85_4257 [oppF]).
* CES85_4260 [oppA] group indirectly activates CES85_0945 [nagZ].
* CES85_4402 [oxa] inhibits beta-Lactam antibiotics.

## Genes
* CES85_0945: glycosyl hydrolase family 3 N terminal domain protein [K01207; EC 3.2.1.52]
* CES85_2311: beta-lactamase family protein [K01467; EC 3.5.2.6]
* CES85_4260: extracellular solute-binding protein family 5 [K15580]
* CES85_4261: extracellular solute-binding protein family 5 [K15580]
* CES85_4259: binding-protein-dependent transport system inner membrane component family protein [K15581]
* CES85_4258: binding-protein-dependent transport system inner membrane component family protein [K15582]
* CES85_4257: nickel import ATP-binding protein NikE [K10823, K15583]
* bepR (CES85_0318): HTH-type transcriptional repressor BepR [K18135]
* bepD (CES85_0319): efflux pump periplasmic linker BepD [K03585]
* CES85_1212: efflux transporter, RND family, MFP subunit [K03585]
* CES85_5635: efflux transporter, RND family, MFP subunit [K03585]
* bepE (CES85_0320): efflux pump membrane transporter BepE [K18138]
* CES85_1211: acrB/AcrD/AcrF family protein [K18138]
* CES85_5636: RND transporter, hydrophobe/amphiphile efflux-1 family protein [K18138]
* CES85_2942: HAMP domain protein [K18143; EC 2.7.13.3]
* CES85_2943: response regulator [K18144]
* bepC (CES85_1011): outer membrane efflux protein BepC [K12340]
* CES85_0130: penicillin-binding, 1A family protein [K05366; EC 2.4.99.28, 3.4.16.4]
* CES85_0620: penicillin-binding, 1A family protein [K05366; EC 2.4.99.28, 3.4.16.4]
* CES85_0987: penicillin-binding, 1A family protein [K05366; EC 2.4.99.28, 3.4.16.4]
* CES85_1575: penicillin binding transpeptidase domain protein [K03587; EC 3.4.16.4]
* CES85_4402: beta-lactamase enzyme family protein [K17838; EC 3.5.2.6]

This pathway is beta-Lactam resistance - Ochrobactrum quorumnocens.
KEGG pathway och01501
Class: Human Diseases > Drug resistance: antimicrobial

The beta-lactam antibiotics are the most widely used group of antibiotics, which exert their effect by interfering with the structural crosslinking of peptidoglycans in bacterial cell walls. Over the past decades, a rapid increase in the number of beta-lactam-resistant clinical isolates is observed. Bacterial resistance to beta-lactam antibiotics can be achieved by any of the following strategies: producing inactivating enzymes called beta-lactamases, altering the beta-lactam targets of penicillin-binding proteins (PBPs), reducing transport of beta-lactams into the periplasmic space via changes in porins, and using the mechanisms for exclusion of beta-lactams by way of efflux pumps. Resistance may result from intrinsic properties of organisms, through gene mutations, and through plasmid- and transposon-specified genes.
